Organism: Paludibacter jiangxiensis. Proteins placed by automatic annotation (unreviewed entries).

Member: thymidylate synthase (EC 2.1.1.45). Genes: thyA (PJIAN_1299, A0A161LHP5)
  dUMP + (6R)-5,10-methylene-5,6,7,8-tetrahydrofolate = 7,8-dihydrofolate + dTMP [RHEA:12104]

Pathway: dTTP biosynthesis (pyrimidine metabolism) in Paludibacter jiangxiensis.
